Organism: Carpinus fangiana
Source: MapMan bin assignment (PLAZA 5.0)

Genes assigned to this bin (1):
- Cfa006629

MapMan bin: Multi-process regulation > phosphatidylinositol and inositol phosphate system > biosynthesis > lyso-phosphatidylinositol acyltransferase (LPIAT)
Identifier: 27.5.1.2
Parent bin: Multi-process regulation > phosphatidylinositol and inositol phosphate system > biosynthesis
